UDP-α-D-glucose biosynthesis I

Organism: Oropetium thomaeum
Source: OthomaeumCyc enzyme list, placed on PMN pathways by enzyme name (computationally predicted pathway/genome database)

Reactions in order:
1. D-glucopyranose 6-phosphate <=> α-D-glucopyranose 1-phosphate (EC 5.4.2.2; PHOSPHOGLUCMUT-RXN)
   enzyme: phosphoglucomutase, encoded by Oropetium_20150105_13205, Oropetium_20150105_26593, Oropetium_20150105_08007, Oropetium_20150105_06282
2. α-D-glucopyranose 1-phosphate + UTP + H+ <=> UDP-α-D-glucose + diphosphate (EC 2.7.7.64, 2.7.7.9; GLUC1PURIDYLTRANS-RXN)
   no enzyme is linked to this step in the database

Genes (4): Oropetium_20150105_13205, Oropetium_20150105_26593, Oropetium_20150105_08007, Oropetium_20150105_06282

Identifier: PWY-7343
Synonyms: UDP-D-glucose biosynthesis
Pathway class: UDP-sugar Biosynthesis
Part of: sucrose biosynthesis I (from photosynthesis)
Evidence in the reference record: experimental

Summary (from the reference record of this pathway):
D-glucose is an extremely abundant monosaccharide that is used as an energy source in most organisms, from bacteria to humans. In humans D-glucose is the key source of energy, through aerobic respiration, but other organisms can also metabolize glucose by anaerobic respiration and fermentation. D-Glucose is also used as a precursor for the synthesis of several important substances, such as cellulose and chitin. Many organisms store glucose as an energy and carbon reserve in the form of polymers such as starch and glycogen. In addition, D-glucose is often added onto certain proteins and lipids through glycosylation, which is often critical for their functioning. The form of D-glucose used in biosynthesis is the activated sugar-nucleotide form, and usually the UDP-derived form UDP-α-D-glucose. This common activated form of glucose participates in a variety of enzymatic reactions in the cell, including the synthesis of many polysaccharaides (such as glycogen, starch, laminarin and cellulose), disaccharides (such as sucrose and α,α-trehalose) and a very large number of β-glucosides. It is also the starting molecule for the synthesis of many modified sugars that participate in the synthesis of surface polysaccharides such as the O-antigens of Gram-negative bacteria and the S-layer of Gram-positive bacteria (see superpathway of UDP-glucose-derived O-antigen building blocks biosynthesis). UDP-α-D-glucose can be converted by the enzyme EC 5.1.3.2, UDP-glucose 4-epimerase into UDP-α-D-galactose, which is a precursor for many polysaccharides on its own. It has been suggested that UDP-D-glucose can also act as an extracellular signaling molecule [PMID 12695547].
